Pathway: Valine, leucine and isoleucine biosynthesis - Stenotrophomonas rhizophila
KEGG pathway srh00290
Organism: Stenotrophomonas rhizophila (Prokaryotes > Bacteria > other Gammaproteobacteria > Stenotrophomonas)
The steps and any description are KEGG's general ones. This genome's genes are matched to them by orthology.
Class: Metabolism > Amino acid metabolism

## Valine/isoleucine biosynthesis, pyruvate => valine / 2-oxobutanoate => isoleucine (module M00019, complete in this genome)
1. Pyruvate => (S)-2-Acetolactate. (S)-2-Acetolactate + CO2 <=> 2 Pyruvate (R00226, EC 2.2.1.6). Catalysed by acetolactate synthase I/II/III large subunit: BAY15_2057, BAY15_3069; acetolactate synthase II small subunit: BAY15_3070.
2. (S)-2-Acetolactate <=> 3-Hydroxy-3-methyl-2-oxobutanoic acid (R05071, EC 1.1.1.86). Catalysed by ketol-acid reductoisomerase: BAY15_3068.
3. 3-Hydroxy-3-methyl-2-oxobutanoic acid <=> (R)-2,3-Dihydroxy-3-methylbutanoate. (R)-2,3-Dihydroxy-3-methylbutanoate + NADP+ <=> 3-Hydroxy-3-methyl-2-oxobutanoic acid + NADPH + H+ (R04440, EC 1.1.1.86). Catalysed by ketol-acid reductoisomerase: BAY15_3068.
* Alternative to steps 2-3: (S)-2-Acetolactate => (R)-2,3-Dihydroxy-3-methylbutanoate. (R)-2,3-Dihydroxy-3-methylbutanoate + NADP+ <=> (S)-2-Acetolactate + NADPH + H+ (R04439, EC 1.1.1.86). Catalysed by ketol-acid reductoisomerase: BAY15_3068.
4. (R)-2,3-Dihydroxy-3-methylbutanoate => 3-Methyl-2-oxobutanoic acid. (R)-2,3-Dihydroxy-3-methylbutanoate <=> 3-Methyl-2-oxobutanoic acid + H2O (R04441, EC 4.2.1.9). Catalysed by dihydroxy-acid dehydratase: BAY15_3563.
5. 3-Methyl-2-oxobutanoic acid => L-Valine. L-Valine + 2-Oxoglutarate <=> 3-Methyl-2-oxobutanoic acid + L-Glutamate (R01214, EC 2.6.1.42). Catalysed by branched-chain amino acid aminotransferase: BAY15_0892.
6. New starting compound: 2-Oxobutanoate => (S)-2-Aceto-2-hydroxybutanoate. Pyruvate + 2-Oxobutanoate <=> (S)-2-Aceto-2-hydroxybutanoate + CO2 (R08648, EC 2.2.1.6). Catalysed by acetolactate synthase I/II/III large subunit: BAY15_2057, BAY15_3069; acetolactate synthase II small subunit: BAY15_3070.
7. (S)-2-Aceto-2-hydroxybutanoate <=> (R)-3-Hydroxy-3-methyl-2-oxopentanoate (R05069, EC 1.1.1.86). Catalysed by ketol-acid reductoisomerase: BAY15_3068.
8. (R)-3-Hydroxy-3-methyl-2-oxopentanoate <=> (R)-2,3-Dihydroxy-3-methylpentanoate. (R)-2,3-Dihydroxy-3-methylpentanoate + NADP+ <=> (R)-3-Hydroxy-3-methyl-2-oxopentanoate + NADPH + H+ (R05068, EC 1.1.1.86). Catalysed by ketol-acid reductoisomerase: BAY15_3068.
9. (R)-2,3-Dihydroxy-3-methylpentanoate => (S)-3-Methyl-2-oxopentanoic acid. (R)-2,3-Dihydroxy-3-methylpentanoate <=> (S)-3-Methyl-2-oxopentanoic acid + H2O (R05070, EC 4.2.1.9). Catalysed by dihydroxy-acid dehydratase: BAY15_3563.
10. (S)-3-Methyl-2-oxopentanoic acid => L-Isoleucine. L-Isoleucine + 2-Oxoglutarate <=> (S)-3-Methyl-2-oxopentanoic acid + L-Glutamate (R02199, EC 2.6.1.42). Catalysed by branched-chain amino acid aminotransferase: BAY15_0892.

## Leucine biosynthesis, 2-oxoisovalerate => 2-oxoisocaproate (module M00432, complete in this genome)
1. 3-Methyl-2-oxobutanoic acid + Acetyl-CoA => alpha-Isopropylmalate. alpha-Isopropylmalate + CoA <=> Acetyl-CoA + 3-Methyl-2-oxobutanoic acid + H2O (R01213, EC 2.3.3.13). Catalysed by 2-isopropylmalate synthase: BAY15_3072.
2. alpha-Isopropylmalate <=> (2R,3S)-3-Isopropylmalate. alpha-Isopropylmalate <=> 2-Isopropylmaleate + H2O (R03968, EC 4.2.1.33). Catalysed by 3-isopropylmalate/(R)-2-methylmalate dehydratase large subunit: BAY15_3074; 3-isopropylmalate/(R)-2-methylmalate dehydratase small subunit: BAY15_3075. Then: (2R,3S)-3-Isopropylmalate <=> 2-Isopropylmaleate + H2O (R04001, EC 4.2.1.33). Catalysed by 3-isopropylmalate/(R)-2-methylmalate dehydratase large subunit: BAY15_3074; 3-isopropylmalate/(R)-2-methylmalate dehydratase small subunit: BAY15_3075.
3. (2R,3S)-3-Isopropylmalate => 4-Methyl-2-oxopentanoate. (2R,3S)-3-Isopropylmalate + NAD+ <=> (2S)-2-Isopropyl-3-oxosuccinate + NADH + H+ (R04426, EC 1.1.1.85). Catalysed by 3-isopropylmalate dehydrogenase: BAY15_3076. Then: 4-Methyl-2-oxopentanoate + CO2 <=> (2S)-2-Isopropyl-3-oxosuccinate (R01652). Non-enzymatic.

## Isoleucine biosynthesis, pyruvate => 2-oxobutanoate (module M00535, partly present)
1. Pyruvate => (R)-2-Methylmalate. Reaction R07399. No gene is listed for this step.
2. (R)-2-Methylmalate => 2-Methylmaleate. (R)-2-Methylmalate <=> 2-Methylmaleate + H2O (R03896, EC 4.2.1.35). Catalysed by 3-isopropylmalate/(R)-2-methylmalate dehydratase large subunit: BAY15_3074; 3-isopropylmalate/(R)-2-methylmalate dehydratase small subunit: BAY15_3075.
3. 2-Methylmaleate => D-erythro-3-Methylmalate. 2-Methylmaleate + H2O <=> D-erythro-3-Methylmalate (R03898, EC 4.2.1.35). Catalysed by 3-isopropylmalate/(R)-2-methylmalate dehydratase large subunit: BAY15_3074; 3-isopropylmalate/(R)-2-methylmalate dehydratase small subunit: BAY15_3075.
4. D-erythro-3-Methylmalate => 2-Oxobutanoate. 2-Oxobutanoate + CO2 + NADH + H+ <=> D-erythro-3-Methylmalate + NAD+ (R00994, EC 1.1.1.85). Catalysed by 3-isopropylmalate dehydrogenase: BAY15_3076.

## Further reactions
* L-Threonine => 2-Oxobutanoate. L-Threonine <=> 2-Oxobutanoate + Ammonia (R00996, EC 4.3.1.19). Catalysed by threonine dehydratase: BAY15_3071, BAY15_3551.
* 3-Methyl-2-oxobutanoic acid <=> L-Valine. L-Valine + Pyruvate <=> 3-Methyl-2-oxobutanoic acid + L-Alanine (R01215, EC 2.6.1.66). Catalysed by alanine-synthesizing transaminase: BAY15_3107.
* 3-Methyl-2-oxobutanoic acid => L-Valine. L-Valine + H2O + NAD+ <=> 3-Methyl-2-oxobutanoic acid + Ammonia + NADH + H+ (R01434, EC 1.4.1.9). Catalysed by leucine dehydrogenase: BAY15_2714.
* (S)-3-Methyl-2-oxopentanoic acid => L-Isoleucine. L-Isoleucine + NAD+ + H2O <=> (S)-3-Methyl-2-oxopentanoic acid + Ammonia + NADH + H+ (R02196, EC 1.4.1.9). Catalysed by leucine dehydrogenase: BAY15_2714.
* L-Leucine <=> 4-Methyl-2-oxopentanoate. L-Leucine + H2O + NAD+ <=> 4-Methyl-2-oxopentanoate + Ammonia + NADH + H+ (R01088, EC 1.4.1.9). Catalysed by leucine dehydrogenase: BAY15_2714.
* L-Leucine <=> 4-Methyl-2-oxopentanoate. L-Leucine + 2-Oxoglutarate <=> 4-Methyl-2-oxopentanoate + L-Glutamate (R01090, EC 2.6.1.42). Catalysed by branched-chain amino acid aminotransferase: BAY15_0892.

## Modules complete in this genome
* Valine/isoleucine biosynthesis, pyruvate => valine / 2-oxobutanoate => isoleucine (M00019)
* Isoleucine biosynthesis, threonine => 2-oxobutanoate => isoleucine (M00570)
* Leucine biosynthesis, 2-oxoisovalerate => 2-oxoisocaproate (M00432)
